# Glutathione metabolism - Oryzias latipes (Japanese medaka)
KEGG pathway ola00480
Organism: Oryzias latipes (Japanese medaka) (Eukaryotes > Animals > Fishes > other Teleostei)
The steps and any description are KEGG's general ones. This genome's genes are matched to them by orthology.
Class: Metabolism > Metabolism of other amino acids

[Glutathione biosynthesis, glutamate => glutathione (module M00118, complete in this genome)]
(1) L-Glutamate => gamma-L-Glutamyl-L-cysteine. ATP + L-Glutamate + L-Cysteine <=> ADP + Orthophosphate + gamma-L-Glutamyl-L-cysteine (R00894, EC 6.3.2.2). Catalysed by glutamate---cysteine ligase catalytic subunit: gclc (101169230); glutamate---cysteine ligase regulatory subunit: gclm (101162516).
(2) gamma-L-Glutamyl-L-cysteine => Glutathione. ATP + gamma-L-Glutamyl-L-cysteine + Glycine <=> ADP + Orthophosphate + Glutathione (R00497, EC 6.3.2.3). Catalysed by glutathione synthase: gss (101170676).

[Further reactions]
gamma-L-Glutamyl-L-cysteine => L-Cysteine + 5-Oxoproline. gamma-L-Glutamyl-L-cysteine <=> 5-Oxoproline + L-Cysteine (R02743, EC 4.3.2.9). Catalysed by gamma-glutamylcyclotransferase: ggctb (101170211), ggcta (101162615).
5-Oxoproline => L-Glutamate. ATP + 5-Oxoproline + 2 H2O <=> ADP + Orthophosphate + L-Glutamate (R00251, EC 3.5.2.9). Catalysed by 5-oxoprolinase (ATP-hydrolysing): oplah (101169497).
NADPH + Glutathione disulfide => NADP+ + Glutathione. 2 Glutathione + NADP+ <=> Glutathione disulfide + NADPH + H+ (R00115, EC 1.8.1.7). Catalysed by glutathione reductase (NADPH): gsr (101174600).
Glutathione => Glutathione disulfide. Hydrogen peroxide + 2 Glutathione <=> Glutathione disulfide + 2 H2O (R00274, EC 1.11.1.9). Catalysed by glutathione peroxidase: gpx1b (101172806), gpx7 (101164048), gpx8 (101165150), gpx9 (101161096), gpx2 (101170806), gpx3 (105354929).
Glutathione => Cys-Gly + L-Glutamate. Glutathione + H2O <=> Cys-Gly + L-Glutamate (R00494, EC 3.4.19.13). Catalysed by gamma-glutamyltranspeptidase / glutathione hydrolase: ggt7 (100820717), 100820718, 101171819; gamma-glutamyltranspeptidase / glutathione hydrolase / leukotriene-C4 hydrolase: ggt1a (100820715), ggt5a (100820728), 105357674, ggt5b (100820716), ggt1b (100820714), 101161114.
Cys-Gly => Glycine + L-Cysteine. Cys-Gly + H2O <=> L-Cysteine + Glycine (R00899, EC 3.4.11.1, 3.4.11.2). Catalysed by leucyl aminopeptidase: 101154783; aminopeptidase N: 101170261, 101159739, 101173145, anpeplb (101171894), 101163069; cytosol aminopeptidase: lap3 (101160217).
Glutathione + L-Amino acid => (5-L-Glutamyl)-L-amino acid + Cys-Gly. Glutathione + L-Amino acid <=> Cys-Gly + (5-L-Glutamyl)-L-amino acid (R01262, EC 2.3.2.2). Catalysed by gamma-glutamyltranspeptidase / glutathione hydrolase: ggt7, 100820718, 101171819; gamma-glutamyltranspeptidase / glutathione hydrolase / leukotriene-C4 hydrolase: ggt1a, ggt5a, 105357674, ggt5b, ggt1b, 101161114.
(5-L-Glutamyl)-L-amino acid <=> 5-Oxoproline + L-Amino acid (R03749, EC 4.3.2.9). Catalysed by gamma-glutamylcyclotransferase: ggctb, ggcta.
Glutathione => Glutathione disulfide. Insulin + 2 Glutathione <=> Reduced insulin + Glutathione disulfide (R02824, EC 1.8.4.2). Catalysed by protein-disulfide reductase (glutathione): txndc12 (101170372).
Glutathione => Glutathione disulfide. Lipid hydroperoxide + 2 Glutathione <=> Lipid + Glutathione disulfide + 2 H2O (R03167, EC 1.11.1.12). Catalysed by phospholipid-hydroperoxide glutathione peroxidase: 101160762, 111946273, gpx4a (101160642).
RX + Glutathione => R-S-Glutathione. RX + Glutathione <=> Halide + R-S-Glutathione (R03522, EC 2.5.1.18). Catalysed by glutathione S-transferase: 101157367, 101157858, gstt1a (101173040), 101168100, 101169583, 101167553, 101168055, 101168304, 101168556, mgst3a (101173739), 101171103, 101171354, gsta.1 (101174370), mgst1.2 (101163699), mgst3b (101161354), gstt2 (101170897), 101167806; glutathione S-transferase kappa 1: gstk1 (101171358); glutathione transferase: lancl1 (101159421).
R-S-Glutathione => R-S-Cysteinylglycine + L-Glutamate. R-S-Glutathione + H2O <=> R-S-Cysteinylglycine + L-Glutamate (R03916, EC 2.3.2.2). Catalysed by gamma-glutamyltranspeptidase / glutathione hydrolase: ggt7, 100820718, 101171819; gamma-glutamyltranspeptidase / glutathione hydrolase / leukotriene-C4 hydrolase: ggt1a, ggt5a, 105357674, ggt5b, ggt1b, 101161114.
R-S-Cysteinylglycine => S-Substituted L-cysteine + Glycine. R-S-Cysteinylglycine + H2O <=> S-Substituted L-cysteine + Glycine (R04951, EC 3.4.11.1, 3.4.11.2). Catalysed by leucyl aminopeptidase: 101154783; aminopeptidase N: 101170261, 101159739, 101173145, anpeplb, 101163069; cytosol aminopeptidase: lap3.
S-Substituted L-cysteine + Acetyl-CoA => S-Substituted N-acetyl-L-cysteine. Acetyl-CoA + S-Substituted L-cysteine <=> CoA + S-Substituted N-acetyl-L-cysteine (R04950, EC 2.3.1.80). Catalysed by N-acetyltransferase 8: 101173383, 101173140, nat8 (101159785), 101160033, 101160718, 101173914.
Glutathione => Glutathione disulfide. Protein dithiol + Glutathione disulfide <=> Protein disulfide + 2 Glutathione (R03915, EC 1.8.4.2). Catalysed by protein-disulfide reductase (glutathione): txndc12.
Glutathione <=> Cys-Gly + 5-Oxoproline (R11861, EC 4.3.2.7). Catalysed by glutathione-specific gamma-glutamylcyclotransferase: 101169827, chac1 (101167586), chac2 (101167244).
Glutathione => Glutathione disulfide. 2 Glutathione + ROOH <=> Glutathione disulfide + H2O + ROH (R12578, EC 1.11.1.27). Catalysed by peroxiredoxin 6: prdx6 (101174176), 101173412.
Spermidine => Spermine. S-Adenosylmethioninamine + Spermidine <=> 5'-Methylthioadenosine + Spermine (R02869, EC 2.5.1.22). Catalysed by spermine synthase: sms (101166897).
Tryparedoxin => Tryparedoxin disulfide. 2'-Deoxyribonucleoside diphosphate + Tryparedoxin disulfide + H2O <=> Ribonucleoside diphosphate + Tryparedoxin (R08363, EC 1.17.4.1). Catalysed by ribonucleoside-diphosphate reductase subunit M1: 101156995, 101156188; ribonucleoside-diphosphate reductase subunit M2: rrm2b (101164326), 101166844, 101158912.
Trypanothione => Trypanothione disulfide. 2'-Deoxyribonucleoside diphosphate + Trypanothione disulfide + H2O <=> Ribonucleoside diphosphate + Trypanothione (R08364, EC 1.17.4.1). Catalysed by ribonucleoside-diphosphate reductase subunit M1: 101156995, 101156188; ribonucleoside-diphosphate reductase subunit M2: rrm2b, 101166844, 101158912.
NADP+ => NADPH. Isocitrate + NADP+ <=> 2-Oxoglutarate + CO2 + NADPH + H+ (R00267, EC 1.1.1.42). Catalysed by isocitrate dehydrogenase: 101166704, idh2 (101171328).
NADP+ => NADPH. 6-Phospho-D-gluconate + NADP+ <=> D-Ribulose 5-phosphate + CO2 + NADPH + H+ (R01528, EC 1.1.1.44). Catalysed by 6-phosphogluconate dehydrogenase: pgd (101173937).
NADP+ => NADPH. beta-D-Glucose 6-phosphate + NADP+ <=> D-Glucono-1,5-lactone 6-phosphate + NADPH + H+ (R02736, EC 1.1.1.363, 1.1.1.49). Catalysed by glucose-6-phosphate 1-dehydrogenase: 100049251, 101158357.
L-Ornithine => Putrescine. L-Ornithine <=> Putrescine + CO2 (R00670, EC 4.1.1.17). Catalysed by ornithine decarboxylase: odc1 (101170722).
Putrescine => Spermidine. S-Adenosylmethioninamine + Putrescine <=> 5'-Methylthioadenosine + Spermidine (R01920, EC 2.5.1.16). Catalysed by spermidine synthase: srm (101173057).
Cadaverine => Aminopropylcadaverine. S-Adenosylmethioninamine + Cadaverine <=> 5'-Methylthioadenosine + Aminopropylcadaverine (R08359, EC 2.5.1.16). Catalysed by spermidine synthase: srm.

[Compounds on the reference map, across all species]
NADPH; NADP+; Acetyl-CoA; L-Glutamate; Glycine; Glutathione; Ascorbate; L-Ornithine; L-Cysteine; Glutathione disulfide; Putrescine; L-Amino acid; Spermidine; gamma-L-Glutamyl-L-cysteine; Spermine; RX; Cys-Gly; Cadaverine; 5-Oxoproline; Trypanothione; R-S-Glutathione; Trypanothione disulfide; Bis-gamma-glutamylcystine; (5-L-Glutamyl)-L-amino acid; Dehydroascorbate; S-Substituted L-cysteine; S-Substituted N-acetyl-L-cysteine; R-S-Cysteinylglycine; Glutathionylspermidine; Glutathionylspermine; Bis(glutathionyl)spermine; Bis(glutathionyl)spermine disulfide; Aminopropylcadaverine; Glutathionylaminopropylcadaverine; Homotrypanothione; Homotrypanothione disulfide; Tryparedoxin; Tryparedoxin disulfide

[Modules complete in this genome]
Glutathione biosynthesis, glutamate => glutathione (M00118)

[Related pathways]
Arginine biosynthesis; Alanine, aspartate and glutamate metabolism; Cysteine and methionine metabolism; Taurine and hypotaurine metabolism
